Organism: Medicago truncatula
Source: MapMan bin assignment (PLAZA 5.0)

Genes assigned to this bin (1):
- Medtr8g101330

MapMan bin: Lipid metabolism > fatty acid biosynthesis > acetyl-CoA carboxylation > polymeric acetyl-CoA carboxylase complex > BC-BCCP-BADC subcomplex > biotin carboxylase subunit (BC)
Identifier: 5.1.3.2.3.1
Parent bin: Lipid metabolism > fatty acid biosynthesis > acetyl-CoA carboxylation > polymeric acetyl-CoA carboxylase complex > BC-BCCP-BADC subcomplex
